Tricarboxylic acid cycle in Halomonas eurihalina

Class: Carbohydrate metabolism. Proteins placed by automatic annotation (unreviewed entries).

Sub-pathway: isocitrate from oxaloacetate
Step 1 of 2: citrate synthase (unknown stereospecificity) (EC 2.3.3.16); citrate (Si)-synthase (EC 2.3.3.1). Genes: gltA (FZZ93_05940, A0A5D9DBI1)
  oxaloacetate + acetyl-CoA + H2O = citrate + CoA + H(+) [RHEA:16845]
Step 1 of 2: citrate synthase (unknown stereospecificity) (EC 2.3.3.16); citrate (Si)-synthase (EC 2.3.3.1); 2-methylcitrate synthase (EC 2.3.3.5). Genes: prpC (FZZ93_17785, A0A5D9CI08)
  oxaloacetate + acetyl-CoA + H2O = citrate + CoA + H(+) [RHEA:16845]
  propanoyl-CoA + oxaloacetate + H2O = (2S,3S)-2-methylcitrate + CoA + H(+) [RHEA:23780]
Step 2 of 2: aconitate hydratase (EC 4.2.1.3). Genes: acnA (FZZ93_16235, A0A5D9CLX7)
  citrate = D-threo-isocitrate [RHEA:10336]
Step 2 of 2: aconitate hydratase (EC 4.2.1.3); 2-methylisocitrate dehydratase (EC 4.2.1.99). Genes: acnB (FZZ93_04450, A0A5D9DAI1)
  citrate = D-threo-isocitrate [RHEA:10336]
  (2S,3R)-3-hydroxybutane-1,2,3-tricarboxylate = 2-methyl-cis-aconitate + H2O [RHEA:17941]

Sub-pathway: succinate from succinyl-CoA (ligase route)
Step 1 of 1: succinate--CoA ligase (ADP-forming) (EC 6.2.1.5); succinate--CoA ligase (GDP-forming) (EC 6.2.1.4). Genes: sucC (FZZ93_05980, A0A5D9DBU9), sucD (FZZ93_05985, A0A5D9DCT7)
  succinate + ATP + CoA = succinyl-CoA + ADP + phosphate [RHEA:17661]
  GTP + succinate + CoA = succinyl-CoA + GDP + phosphate [RHEA:22120]

Sub-pathway: fumarate from succinate (eukaryal route)
Step 1 of 1: succinate dehydrogenase (EC 1.3.5.1). Genes: FZZ93_05955 (A0A5D9DD45)
  a quinone + succinate = fumarate + a quinol [RHEA:40523]

Sub-pathway: (S)-malate from fumarate
Step 1 of 1: fumarate hydratase (EC 4.2.1.2). Genes: fumC (FZZ93_00330, A0A5D9DEQ5)
  (S)-malate = fumarate + H2O [RHEA:12460]

Not placed at a step:
Other members. Genes: sdhD (FZZ93_05950, A0A5D9D9M0)
